A KEGG organism pathway
Organism: Miniopterus natalensis (Natal long-fingered bat) (Eukaryotes > Animals > Mammals > Chiroptera)
Projected from a reference pathway through KEGG orthologs, so not all of it need apply to this organism.

Interactions and regulation (reference wiring, genes placed by orthology)
RLN2 activates RXFP1.
RXFP1 binds GNAO1, GNAS/107529353 [GNAS] and GNAI1/GNAI2/GNAI3.
GNAO1 inhibits ADCY5.
GNAO1 binds GNB1 group (GNB1, GNB2, GNB3, GNB4, GNB5, GNG2, GNG3, GNG4, GNG5, GNG7, GNG8, GNG10, GNG11, GNG12, GNG14, GNG13, GNGT1, GNGT2, 107541861 [GNG10]).
ADCY5 activates 3',5'-Cyclic AMP.
3',5'-Cyclic AMP activates PRKACB/PRKACA.
PRKACB/PRKACA activates CREB1 group (CREB1, ATF2, ATF4, CREB3L3, CREB3L1, CREB3L4, CREB3L2, CREB3, CREB5, ATF6B) and NFKBIA by phosphorylation.
CREB1 group induces expression of VEGFA group (VEGFA, VEGFB, VEGFD, VEGFC).
NFKBIA dissociates from NFKB1/RELA.
NFKB1/RELA induces expression of VEGFA group, NOS2 and MMP2/MMP9.
GNB1 group activates PIK3CB group (PIK3CB, PIK3CD, PIK3CA, PIK3R3, PIK3R1, PIK3R2).
PIK3CB group activates Phosphatidylinositol-3,4,5-trisphosphate.
PIK3CB group indirectly activates RAF1.
Phosphatidylinositol-3,4,5-trisphosphate activates AKT3/AKT2/AKT1 and PRKCZ.
PRKCZ indirectly activates ADCY5.
AKT3/AKT2/AKT1 activates NOS3 by phosphorylation.
NOS3 activates Nitric oxide.
Nitric oxide indirectly induces expression of MMP1, MMP9, MMP2 and MMP13.
Nitric oxide inhibits SMAD2.
SMAD2 induces expression of ACTA2 and COL1A1 group (COL1A1, COL1A2, COL3A1, COL4A3, COL4A4, COL4A5, COL4A6, COL4A1, COL4A2).
RAF1 activates MAP2K1/MAP2K2 by phosphorylation.
MAP2K1/MAP2K2 activates MAPK1/MAPK3 by phosphorylation.
MAPK1/MAPK3 indirectly induces expression of VEGFA group, MMP2/MMP9 and NOS1.
GNAS/107529353 [GNAS] activates ADCY5.
GNAS/107529353 [GNAS] binds GNB1 group.
GNAI1/GNAI2/GNAI3 binds GNB1 group.
MMP2 activates EDN1.
EDN1 activates EDNRB.
EDNRB binds GNAO1 and GNAI1/GNAI2/GNAI3.
MMP9 activates EDN1.
NOS1 activates Nitric oxide.
NOS2 activates Nitric oxide.
TGFB1 activates the complex of TGFBR1 + TGFBR2.
The complex of TGFBR1 + TGFBR2 activates SMAD2.
RLN2 activates RXFP2.
RXFP2 binds GNAO1 and GNAS/107529353 [GNAS].
GNAO1 inhibits ADCY1 group (ADCY1, ADCY2, ADCY3, ADCY4, ADCY5, ADCY6, ADCY7, ADCY8, ADCY9).
ADCY1 group activates 3',5'-Cyclic AMP.
GNAS/107529353 [GNAS] activates ADCY1 group.
INSL3 activates RXFP2.
RLN3 activates RXFP3.
RXFP3 binds GNAO1, GNAI1/GNAI2/GNAI3 and ARRB1/ARRB2.
RXFP3 indirectly activates EGFR.
GNB1 group activates PLCB4 group (PLCB4, PLCB1, PLCB3, PLCB2).
PLCB4 group indirectly activates PRKCA.
PRKCA indirectly activates NFKBIA.
PRKCA activates MAP2K4/MAP2K7 and HRAS/KRAS/NRAS.
HRAS/KRAS/NRAS activates RAF1.
MAPK1/MAPK3 activates JUN/FOS.
MAP2K4/MAP2K7 activates MAPK12 group (MAPK12, MAPK11, MAPK13, MAPK14) and MAPK8/MAPK9/MAPK10 by phosphorylation.
MAPK8/MAPK9/MAPK10 activates JUN/FOS by phosphorylation.
MAPK12 group activates JUN/FOS by phosphorylation.
PIK3CB group activates SRC.
SRC activates SHC1 group (SHC1, SHC2, SHC3, SHC4).
SHC1 group activates SOS2/SOS1.
SOS2/SOS1 activates HRAS/KRAS/NRAS.
GNAI1/GNAI2/GNAI3 inhibits ADCY1 group.
EGFR activates GRB2.
GRB2 activates SHC1 group.
GNA15 activates PLCB4 group.
PLCB4 group activates D-myo-Inositol 1,4,5-trisphosphate and Diacylglycerol.

Genes
PIK3CB (107532628): phosphatidylinositol 4,5-bisphosphate 3-kinase catalytic subunit beta isoform isoform X1 [K00922; EC 2.7.1.153]
PIK3CD (107538463): phosphatidylinositol 4,5-bisphosphate 3-kinase catalytic subunit delta isoform [K00922; EC 2.7.1.153]
PIK3CA (107541106): phosphatidylinositol 4,5-bisphosphate 3-kinase catalytic subunit alpha isoform [K00922; EC 2.7.1.153]
MMP1 (107532387): interstitial collagenase [K01388; EC 3.4.24.7]
MMP2 (107543503): 72 kDa type IV collagenase [K01398; EC 3.4.24.24]
MMP9 (107530893): matrix metalloproteinase-9 [K01403; EC 3.4.24.35]
NFKB1 (107545508): nuclear factor NF-kappa-B p105 subunit isoform X1 [K02580]
PIK3R3 (107526728): phosphatidylinositol 3-kinase regulatory subunit gamma [K02649]
PIK3R1 (107529317): phosphatidylinositol 3-kinase regulatory subunit alpha isoform X1 [K02649]
PIK3R2 (107535325): phosphatidylinositol 3-kinase regulatory subunit beta [K02649]
PRKCA (107538300): protein kinase C alpha type [K02677; EC 2.7.11.13]
HRAS (107542351): GTPase HRas isoform X1 [K02833]
SOS2 (107525851): son of sevenless homolog 2 [K03099]
SOS1 (107541780): son of sevenless homolog 1 isoform X1 [K03099]
EDNRB (107539876): endothelin B receptor [K04198]
RXFP1 (107527493): relaxin receptor 1 isoform X1 [K04306]
RXFP2 (107537754): relaxin receptor 2 [K04307]
PRKACB (107543188): cAMP-dependent protein kinase catalytic subunit beta isoform X1 [K04345; EC 2.7.11.11]
PRKACA (107544336): cAMP-dependent protein kinase catalytic subunit alpha [K04345; EC 2.7.11.11]
GNG12 (107533406): guanine nucleotide-binding protein G(I)/G(S)/G(O) subunit gamma-12 [K04347]
GNG14 (107541527): guanine nucleotide-binding protein G(I)/G(S)/G(O) subunit gamma-7-like [K04347]
EGFR (107525996): epidermal growth factor receptor isoform X1 [K04361; EC 2.7.10.1]
GRB2 (107536618): growth factor receptor-bound protein 2 isoform X1 [K04364]
RAF1 (107534729): RAF proto-oncogene serine/threonine-protein kinase [K04366; EC 2.7.11.1]
MAP2K1 (107533801): dual specificity mitogen-activated protein kinase kinase 1 [K04368; EC 2.7.12.2]
MAP2K2 (107525695): dual specificity mitogen-activated protein kinase kinase 2 [K04369; EC 2.7.12.2]
MAPK1 (107530451): mitogen-activated protein kinase 1 [K04371; EC 2.7.11.24]
MAPK3 (107541504): LOW QUALITY PROTEIN: mitogen-activated protein kinase 3 [K04371; EC 2.7.11.24]
ATF4 (107531265): cyclic AMP-dependent transcription factor ATF-4 [K04374]
FOS (107533821): LOW QUALITY PROTEIN: proto-oncogene c-Fos [K04379]
TGFBR2 (107526381): TGF-beta receptor type-2 [K04388; EC 2.7.11.30]
MAP2K4 (107544551): dual specificity mitogen-activated protein kinase kinase 4 [K04430; EC 2.7.12.2]
MAP2K7 (107529906): dual specificity mitogen-activated protein kinase kinase 7 isoform X1 [K04431; EC 2.7.12.2]
ARRB1 (107524457): beta-arrestin-1 [K04439]
ARRB2 (107528069): beta-arrestin-2 [K04439]
MAPK8 (107527953): mitogen-activated protein kinase 8 isoform X1 [K04440; EC 2.7.11.24]
MAPK9 (107528432): mitogen-activated protein kinase 9 isoform X1 [K04440; EC 2.7.11.24]
MAPK10 (107537133): mitogen-activated protein kinase 10 isoform X1 [K04440; EC 2.7.11.24]
MAPK12 (107536041): mitogen-activated protein kinase 12 [K04441; EC 2.7.11.24]
MAPK11 (107536051): mitogen-activated protein kinase 11 [K04441; EC 2.7.11.24]
MAPK13 (107545565): mitogen-activated protein kinase 13 [K04441; EC 2.7.11.24]
MAPK14 (107545613): mitogen-activated protein kinase 14 isoform X1 [K04441; EC 2.7.11.24]
JUN (107536966): transcription factor AP-1 [K04448]
ATF2 (107532468): cyclic AMP-dependent transcription factor ATF-2 isoform X1 [K04450]
AKT3 (107528331): RAC-gamma serine/threonine-protein kinase isoform X1 [K04456; EC 2.7.11.1]
AKT2 (107534199): RAC-beta serine/threonine-protein kinase isoform X1 [K04456; EC 2.7.11.1]
AKT1 (107542383): RAC-alpha serine/threonine-protein kinase [K04456; EC 2.7.11.1]
SMAD2 (107546622): mothers against decapentaplegic homolog 2 isoform X1 [K04500]
GNAO1 (107543463): guanine nucleotide-binding protein G(o) subunit alpha isoform X1 [K04534]
GNB1 (107540160): guanine nucleotide-binding protein G(I)/G(S)/G(T) subunit beta-1 [K04536]
GNB2 (107540939): guanine nucleotide-binding protein G(I)/G(S)/G(T) subunit beta-2 [K04537]
GNB4 (107541113): guanine nucleotide-binding protein subunit beta-4 [K04538]
GNB5 (107546541): guanine nucleotide-binding protein subunit beta-5 [K04539]
GNG3 (107543109): guanine nucleotide-binding protein G(I)/G(S)/G(O) subunit gamma-3 [K04540]
GNG4 (107527185): guanine nucleotide-binding protein G(I)/G(S)/G(O) subunit gamma-4 [K04541]
GNG5 (107543194): guanine nucleotide-binding protein G(I)/G(S)/G(O) subunit gamma-5 [K04542]
GNG7 (107534609): guanine nucleotide-binding protein G(I)/G(S)/G(O) subunit gamma-7 [K04543]
GNG8 (107536795): guanine nucleotide-binding protein G(I)/G(S)/G(O) subunit gamma-8 [K04544]
GNG10 (107537622): guanine nucleotide-binding protein G(I)/G(S)/G(O) subunit gamma-10-like [K04545]
107541861: guanine nucleotide-binding protein G(I)/G(S)/G(O) subunit gamma-10 [K04545]
GNG11 (107541673): guanine nucleotide-binding protein G(I)/G(S)/G(O) subunit gamma-11 [K04546]
GNG13 (107533363): guanine nucleotide-binding protein G(I)/G(S)/G(O) subunit gamma-13 [K04547]
GNGT1 (107541750): guanine nucleotide-binding protein G(T) subunit gamma-T1 [K04548]
GNGT2 (107539173): guanine nucleotide-binding protein G(I)/G(S)/G(O) subunit gamma-T2 [K04549]
GNAI1 (107540752): guanine nucleotide-binding protein G(i) subunit alpha-1 [K04630]
GNAI2 (107545079): guanine nucleotide-binding protein G(i) subunit alpha-2 [K04630]
GNAI3 (107545320): guanine nucleotide-binding protein G(k) subunit alpha [K04630]
GNAS (107529329): guanine nucleotide-binding protein G(s) subunit alpha isoforms short isoform X1 [K04632]
107529353: neuroendocrine secretory protein 55-like [K04632]
GNA15 (107544324): guanine nucleotide-binding protein subunit alpha-15 isoform X1 [K04637]
TGFBR1 (107544970): TGF-beta receptor type-1 isoform X1 [K04674; EC 2.7.11.30]
NFKBIA (107526117): NF-kappa-B inhibitor alpha [K04734]
RELA (107533544): transcription factor p65 [K04735]
VEGFA (107536886): vascular endothelial growth factor A isoform X1 [K05448]
VEGFD (107529497): vascular endothelial growth factor D [K05449]
VEGFC (107541939): vascular endothelial growth factor C [K05449]
SRC (107542143): proto-oncogene tyrosine-protein kinase Src [K05704; EC 2.7.10.2]
PLCB4 (107536366): 1-phosphatidylinositol 4,5-bisphosphate phosphodiesterase beta-4 isoform X1 [K05858; EC 3.1.4.11]
PLCB1 (107536369): 1-phosphatidylinositol 4,5-bisphosphate phosphodiesterase beta-1 [K05858; EC 3.1.4.11]
PLCB3 (107539797): 1-phosphatidylinositol 4,5-bisphosphate phosphodiesterase beta-3 [K05858; EC 3.1.4.11]
PLCB2 (107542967): 1-phosphatidylinositol 4,5-bisphosphate phosphodiesterase beta-2 [K05858; EC 3.1.4.11]
CREB1 (107524712): cyclic AMP-responsive element-binding protein 1 isoform X1 [K05870]
COL1A1 (107539184): collagen alpha-1(I) chain [K06236]
COL1A2 (107541704): collagen alpha-2(I) chain [K06236]
COL4A3 (107525529): collagen alpha-3(IV) chain [K06237]
COL4A4 (107525530): collagen alpha-4(IV) chain [K06237]
COL4A5 (107526032): collagen alpha-5(IV) chain isoform X1 [K06237]
COL4A6 (107526046): collagen alpha-6(IV) chain [K06237]
COL4A1 (107530382): collagen alpha-1(IV) chain [K06237]
COL4A2 (107530384): collagen alpha-2(IV) chain [K06237]
SHC1 (107543890): SHC-transforming protein 1 isoform X1 [K06279]
GNB3 (107544078): guanine nucleotide-binding protein G(I)/G(S)/G(T) subunit beta-3 [K07825]
GNG2 (107525867): guanine nucleotide-binding protein G(I)/G(S)/G(O) subunit gamma-2 [K07826]
KRAS (107525258): GTPase KRas [K07827]
NRAS (107545303): GTPase NRas [K07828]
MMP13 (107532385): matrix metalloproteinase-13 (collagenase 3) [K07994; EC 3.4.24.-]
ADCY1 (107526004): adenylate cyclase type 1 [K08041; EC 4.6.1.1]
ADCY2 (107540528): adenylate cyclase type 2 [K08042; EC 4.6.1.1]
ADCY3 (107534062): adenylate cyclase type 3 [K08043; EC 4.6.1.1]
ADCY4 (107531740): adenylate cyclase type 4 [K08044; EC 4.6.1.1]
ADCY5 (107527242): adenylate cyclase type 5 isoform X1 [K08045; EC 4.6.1.1]
ADCY6 (107528232): adenylate cyclase type 6 isoform X1 [K08046; EC 4.6.1.1]
ADCY7 (107531029): adenylate cyclase type 7 [K08047; EC 4.6.1.1]
ADCY8 (107539500): adenylate cyclase type 8 isoform X1 [K08048; EC 4.6.1.1]
ADCY9 (107535777): adenylate cyclase type 9 isoform X1 [K08049; EC 4.6.1.1]
RXFP3 (107546310): relaxin-3 receptor 1 [K08397]
CREB5 (107544390): cyclic AMP-responsive element-binding protein 5 isoform X1 [K09047]
CREB3L3 (107525737): cyclic AMP-responsive element-binding protein 3-like protein 3 isoform X1 [K09048]
CREB3L1 (107530327): cyclic AMP-responsive element-binding protein 3-like protein 1 [K09048]
CREB3L4 (107543873): cyclic AMP-responsive element-binding protein 3-like protein 4 [K09048]
CREB3L2 (107544136): cyclic AMP-responsive element-binding protein 3-like protein 2 isoform X1 [K09048]
CREB3 (107544933): cyclic AMP-responsive element-binding protein 3 [K09048]
ATF6B (107539006): cyclic AMP-dependent transcription factor ATF-6 beta isoform X1 [K09049]
ACTA2 (107543359): actin, aortic smooth muscle [K12313]
NOS1 (107528483): nitric oxide synthase, brain [K13240; EC 1.14.13.39]
NOS2 (107533063): nitric oxide synthase, inducible [K13241; EC 1.14.13.39]
NOS3 (107524933): nitric oxide synthase, endothelial [K13242; EC 1.14.13.39]
TGFB1 (107534176): transforming growth factor beta-1 [K13375]
EDN1 (107530403): endothelin-1 [K16366]
VEGFB (107539800): vascular endothelial growth factor B isoform X1 [K16858]
SHC2 (107538554): SHC-transforming protein 2 [K17447]
SHC3 (107529164): SHC-transforming protein 3 [K17448]
SHC4 (107535558): LOW QUALITY PROTEIN: SHC-transforming protein 4 [K17449]
PRKCZ (107540144): protein kinase C zeta type [K18952; EC 2.7.11.13]
COL3A1 (107537956): collagen type III alpha [K19720]
RLN2 (107538099): prorelaxin H2 [K21998]
INSL3 (107535393): insulin-like 3 [K21999]
RLN3 (107541040): relaxin-3-like [K22000]

The pathway described above: Relaxin signaling pathway - Miniopterus natalensis (Natal long-fingered bat)
KEGG pathway mna04926
Class: Organismal Systems > Endocrine system

Human relaxin-2 ("relaxin"), originally identified as a peptidic hormone of pregnancy, is now known to exert a range of pleiotropic effects including vasodilatory, anti-fibrotic and angiogenic effects in both males and females. It belongs to the so-called relaxin peptide family which includes the insulin-like peptides INSL3 and INSL5, and relaxin-3 (H3) as well as relaxin. INSL3 has clearly defined specialist roles in male and female reproduction, relaxin-3 is primarily a neuropeptide involved in stress and metabolic control, and INSL5 is widely distributed particularly in the gastrointestinal tract. These members of relaxin peptide family exert such effects binding to different kinds of receptors, classified as relaxin family peptide (RXFP) receptors: RXFP1, RXFP2, RXFP3, and RXFP4. These G protein-coupled receptors predominantly bind relaxin, INSL3, relaxin-3, and INSL-5, respectively. RXFP1 activates a wide spectrum of signaling pathways to generate second messengers that include cAMP and nitric oxide, whereas RXFP2 activates a subset of these pathways. Both RXFP3 and RXFP4 inhibit cAMP production, and RXFP3 activate MAP kinases.
